Organism: Elaeis guineensis
Source: MapMan bin assignment (PLAZA 5.0)

Genes assigned to this bin (1):
- p5.00_sc00067_p0024

MapMan bin: Protein modification > phosphorylation > CMGC protein kinase superfamily > CDK protein kinase families > protein kinase (CDKD/CDK7)
Identifier: 18.4.3.1.4
Parent bin: Protein modification > phosphorylation > CMGC protein kinase superfamily > CDK protein kinase families
